# Pedobacter mucosus Q8-18

Carbohydrate-active enzymes of this genome, by CAZy family (locus or protein name [GenBank protein]).
Taxonomy ID: 2895286
Lineage: cellular organisms; Bacteria; Pseudomonadati; FCB group; Bacteroidota/Chlorobiota group; Bacteroidota; Sphingobacteriia; Sphingobacteriales; Sphingobacteriaceae; Pedobacter
Glycoside Hydrolases (GH) in 153 proteins; GlycosylTransferases (GT) in 90 proteins; Polysaccharide Lyases (PL) in 11 proteins; Carbohydrate Esterases (CE) in 16 proteins; Carbohydrate-Binding Modules (CBM) in 21 proteins

GH1
  LOK61_19590 [UKT63960.1]
  LOK61_13690 [UKT62814.1]
GH2
  LOK61_00180 [UKT64207.1]
  LOK61_00165 [UKT64204.1]
  LOK61_00325 [UKT64236.1]
  LOK61_00410 [UKT64253.1]
  LOK61_05515 [UKT65239.1]
  LOK61_05530 [UKT66169.1]
  LOK61_09100 [UKT65934.1]
  LOK61_08610 [UKT65839.1]
  LOK61_06440 [UKT65418.1]
  LOK61_06510 [UKT65432.1]
  LOK61_06515 [UKT65433.1]
GH2+CBM57+CBM97
  LOK61_06355 [UKT65401.1]
GH2+CBMnc
  LOK61_05525 [UKT65241.1]
GH3
  LOK61_12365 (BglX) [UKT62552.1]
  LOK61_12930 [UKT62664.1]
  LOK61_19185 [UKT63881.1]
  LOK61_19735 [UKT63985.1]
  LOK61_03995 [UKT64939.1]
  LOK61_14495 [UKT62972.1]
GH5
  LOK61_04470 [UKT65034.1]
  LOK61_04005 [UKT64941.1]
  LOK61_09160 [UKT65945.1]
GH5+CBM6
  LOK61_14430 [UKT62959.1]
GH10
  LOK61_05520 [UKT65240.1]
  LOK61_17340 [UKT63520.1]
GH10+CBM4+GH10
  LOK61_17690 [UKT63589.1]
GH13
  LOK61_10230 [UKT62140.1]
  LOK61_10225 [UKT62139.1]
  LOK61_00100 [UKT64193.1]
  LOK61_20280 [UKT64091.1]
  LOK61_20295 [UKT64094.1]
  LOK61_03390 [UKT64822.1]
  LOK61_08670 [UKT65851.1]
GH13+GH77
  LOK61_07810 (TreY) [UKT65685.1]
GH15
  LOK61_10610 [UKT62213.1]
  LOK61_06250 [UKT65380.1]
GH16
  LOK61_17585 [UKT63568.1]
GH18
  LOK61_10085 [UKT66124.1]
  LOK61_10090 [UKT66125.1]
GH18+CE4+GT2
  LOK61_16415 [UKT63342.1]
GH19
  LOK61_02075 [UKT64575.1]
GH20
  LOK61_20390 [UKT64112.1]
  LOK61_05225 [UKT65181.1]
  LOK61_10080 [UKT66123.1]
GH23
  LOK61_14265 [UKT62926.1]
GH23+CBM50+CBM50
  LOK61_15740 [UKT63214.1]
GH25
  LOK61_10995 [UKT62289.1]
GH27
  LOK61_00290 [UKT64229.1]
  LOK61_04025 [UKT64945.1]
GH28
  LOK61_00240 [UKT64219.1]
  LOK61_05315 [UKT65199.1]
  LOK61_09835 [UKT66075.1]
  LOK61_14510 [UKT62975.1]
  LOK61_18240 [UKT63694.1]
  LOK61_06345 [UKT65399.1]
  LOK61_08870 [UKT65889.1]
GH29
  LOK61_12935 [UKT62665.1]
  LOK61_16290 [UKT63317.1]
  LOK61_16680 [UKT63392.1]
GH30
  LOK61_12260 [UKT62531.1]
  LOK61_05545 [UKT66170.1]
  LOK61_14435 [UKT62960.1]
GH31
  LOK61_01420 [UKT64449.1]
  LOK61_14490 [UKT62971.1]
GH33
  LOK61_06455 [UKT65421.1]
GH35
  LOK61_17700 [UKT63591.1]
GH37
  LOK61_12635 (TreF) [UKT62606.1]
GH43
  LOK61_12360 [UKT62551.1]
  LOK61_11060 [UKT62302.1]
  LOK61_11015 [UKT62293.1]
  LOK61_00125 [UKT64198.1]
  LOK61_00315 [UKT64234.1]
  LOK61_00120 [UKT64197.1]
  LOK61_00305 [UKT64232.1]
  LOK61_00285 [UKT64228.1]
  LOK61_00320 [UKT64235.1]
  LOK61_04465 [UKT65033.1]
  LOK61_03700 [UKT64880.1]
  LOK61_09225 [UKT65958.1]
  LOK61_17330 [UKT63518.1]
  LOK61_06425 [UKT65415.1]
GH43+CBM13
  LOK61_04450 [UKT65030.1]
GH43+CBM91
  LOK61_09165 [UKT65946.1]
  LOK61_18230 [UKT66202.1]
  LOK61_17705 [UKT63592.1]
  LOK61_08280 [UKT65776.1]
GH51
  LOK61_00130 [UKT64199.1]
  LOK61_00135 [UKT64200.1]
GH53
  LOK61_08615 [UKT65840.1]
GH65
  LOK61_20290 [UKT64093.1]
GH73+CBM50
  LOK61_16815 [UKT63419.1]
  LOK61_16820 [UKT63420.1]
GH76
  LOK61_13500 [UKT62776.1]
  LOK61_07500 [UKT65626.1]
GH78
  LOK61_01505 [UKT64466.1]
  LOK61_06300 [UKT65390.1]
  LOK61_06445 [UKT65419.1]
  LOK61_06490 [UKT65428.1]
  LOK61_06500 [UKT65430.1]
GH88
  LOK61_04000 [UKT64940.1]
  LOK61_05540 [UKT65243.1]
GH89
  LOK61_08910 [UKT65897.1]
GH92
  LOK61_04105 [UKT64961.1]
  LOK61_13490 [UKT62774.1]
  LOK61_13445 [UKT62765.1]
  LOK61_07545 [UKT65635.1]
GH95
  LOK61_00140 [UKT64201.1]
  LOK61_06350 [UKT65400.1]
GH97
  LOK61_12715 [UKT62622.1]
GH105
  LOK61_00185 [UKT64208.1]
  LOK61_03935 [UKT64927.1]
  LOK61_09135 [UKT65941.1]
  LOK61_18245 [UKT63695.1]
  LOK61_08605 [UKT65838.1]
GH106
  LOK61_00195 [UKT64210.1]
  LOK61_06555 [UKT65441.1]
GH115
  LOK61_00310 [UKT64233.1]
  LOK61_17335 [UKT63519.1]
GH117
  LOK61_14605 [UKT62994.1]
GH125
  LOK61_07495 [UKT65625.1]
GH127
  LOK61_06200 [UKT65371.1]
  LOK61_06560 [UKT65442.1]
GH130
  LOK61_02920 [UKT64736.1]
  LOK61_09105 [UKT65935.1]
  LOK61_13570 [UKT62790.1]
  LOK61_06705 [UKT65469.1]
GH137
  LOK61_06505 [UKT65431.1]
GH138
  LOK61_06335 [UKT65397.1]
GH139
  LOK61_06570 [UKT65444.1]
GH140
  LOK61_06420 [UKT65414.1]
GH141
  LOK61_06475 [UKT65425.1]
GH142
  LOK61_06340 [UKT65398.1]
GH143
  LOK61_06430 [UKT65416.1]
GH144
  LOK61_12355 [UKT62550.1]
  LOK61_12350 [UKT62549.1]
  LOK61_10050 (fragment) [UKT66117.1]
GH146
  LOK61_12345 [UKT62548.1]
GH154
  LOK61_18190 [UKT63685.1]
GH171
  LOK61_11640 [UKT62412.1]
GH172
  LOK61_16245 [UKT63308.1]
GH177
  LOK61_03405 [UKT64825.1]
GH183
  LOK61_04130 [UKT64966.1]
GHnc
  LOK61_08680 [UKT65853.1]
GT1
  LOK61_16190 [UKT63297.1]
  LOK61_17490 (fragment) [UKT63549.1]
GT2
  LOK61_12570 [UKT62593.1]
  LOK61_10730 [UKT62236.1]
  LOK61_11575 [UKT62399.1]
  LOK61_11590 [UKT62402.1]
  LOK61_19155 [UKT63875.1]
  LOK61_20640 [UKT64162.1]
  LOK61_00085 [UKT64190.1]
  LOK61_00655 (fragment) [UKT64301.1]
  LOK61_18865 [UKT63819.1]
  LOK61_20650 (fragment) [UKT64164.1]
  LOK61_19930 [UKT64023.1]
  LOK61_18850 [UKT63816.1]
  LOK61_03155 [UKT64778.1]
  LOK61_02665 [UKT64687.1]
  LOK61_01150 [UKT64396.1]
  LOK61_01065 [UKT64380.1]
  LOK61_01240 [UKT64414.1]
  LOK61_01165 [UKT64399.1]
  LOK61_01120 [UKT64390.1]
  LOK61_03645 [UKT64870.1]
  LOK61_03650 [UKT64871.1]
  LOK61_15950 [UKT63250.1]
  LOK61_16085 [UKT63277.1]
  LOK61_15930 [UKT63246.1]
  LOK61_15935 [UKT63247.1]
  LOK61_16060 [UKT63272.1]
  LOK61_15845 [UKT63235.1]
  LOK61_16315 [UKT63322.1]
  LOK61_16065 [UKT63273.1]
  LOK61_15945 [UKT63249.1]
  LOK61_06850 [UKT65498.1]
  LOK61_08315 [UKT65781.1]
GT4
  LOK61_12595 [UKT62598.1]
  LOK61_10740 [UKT62238.1]
  LOK61_11600 [UKT62404.1]
  LOK61_12600 [UKT62599.1]
  LOK61_10700 [UKT62230.1]
  LOK61_10755 [UKT62241.1]
  LOK61_11325 [UKT62354.1]
  LOK61_10750 [UKT62240.1]
  LOK61_19945 [UKT64026.1]
  LOK61_19550 [UKT63952.1]
  LOK61_01100 [UKT64386.1]
  LOK61_02675 [UKT64689.1]
  LOK61_01070 [UKT64381.1]
  LOK61_01105 [UKT64387.1]
  LOK61_03175 [UKT64782.1]
  LOK61_01195 [UKT64405.1]
  LOK61_02685 [UKT64691.1]
  LOK61_02680 [UKT64690.1]
  LOK61_06240 [UKT65378.1]
  LOK61_01080 [UKT66154.1]
  LOK61_14285 (BshA) [UKT62930.1]
  LOK61_16305 [UKT63320.1]
  LOK61_16385 [UKT63336.1]
  LOK61_16075 [UKT63275.1]
  LOK61_06710 [UKT65470.1]
  LOK61_08590 (fragment) [UKT65835.1]
GT5
  LOK61_10620 [UKT62215.1]
  LOK61_18780 (fragment) [UKT63802.1]
GT9
  LOK61_12580 [UKT62595.1]
GT11
  LOK61_01140 [UKT64394.1]
GT14
  LOK61_19165 [UKT63877.1]
GT19
  LOK61_13545 (LpxB) [UKT62785.1]
GT20
  LOK61_10605 [UKT62212.1]
GT26
  LOK61_11605 [UKT62405.1]
GT28
  LOK61_01310 (MurG) [UKT64427.1]
GT30
  LOK61_20680 [UKT66207.1]
GT35
  LOK61_07855 (GlgP) [UKT65694.1]
GT51
  LOK61_19855 [UKT64008.1]
  LOK61_01805 (MtgA) [UKT64525.1]
  LOK61_17870 [UKT63623.1]
  LOK61_07050 [UKT65538.1]
  LOK61_08700 (PbpC) [UKT65857.1]
GT119
  LOK61_01300 [UKT64425.1]
  LOK61_01960 (RodA) [UKT64552.1]
GT122
  LOK61_16080 [UKT63276.1]
GT130
  LOK61_15940 [UKT63248.1]
GTnc
  LOK61_12575 [UKT62594.1]
  LOK61_11125 [UKT62314.1]
  LOK61_18870 [UKT63820.1]
  LOK61_18855 [UKT63817.1]
  LOK61_01090 [UKT64384.1]
  LOK61_01125 [UKT64391.1]
  LOK61_02280 [UKT64616.1]
  LOK61_10010 [UKT66109.1]
  LOK61_16070 [UKT63274.1]
PL1
  LOK61_05365 [UKT65209.1]
  LOK61_06405 [UKT65411.1]
  LOK61_06410 [UKT65412.1]
PL6
  LOK61_06600 (fragment) [UKT65450.1]
PL8
  LOK61_03940 [UKT64928.1]
PL10
  LOK61_18250 (PelA) [UKT63696.1]
PL11
  LOK61_00160 [UKT66150.1]
  LOK61_00155 [UKT66149.1]
PL33
  LOK61_04035 [UKT64947.1]
PL38
  LOK61_05535 [UKT65242.1]
PL42
  LOK61_18185 [UKT63684.1]
CE8
  LOK61_18295 [UKT63705.1]
  LOK61_18235 [UKT63693.1]
CE9
  LOK61_10070 (NagA) [UKT66121.1]
  LOK61_15670 (NagA) [UKT63203.1]
CE11
  LOK61_17260 [UKT63504.1]
CE12
  LOK61_00170 [UKT64205.1]
  LOK61_00175 [UKT64206.1]
  LOK61_00235 [UKT64218.1]
  LOK61_18290 [UKT63704.1]
CE14
  LOK61_11705 (Bshb1) [UKT62425.1]
CE19
  LOK61_06465 [UKT65423.1]
CE20
  LOK61_00300 [UKT64231.1]
  LOK61_17695 [UKT63590.1]
  LOK61_06435 [UKT65417.1]
  LOK61_06565 [UKT65443.1]
CBM13+GH43
  LOK61_04445 [UKT65029.1]
  LOK61_09130 [UKT65940.1]
CBM48+GH13
  LOK61_20305 [UKT64096.1]
  LOK61_01425 (GlgB) [UKT64450.1]
  LOK61_07815 (TreZ) [UKT65686.1]
CBM50+CBM50+CBM50+CBM50+CBM50
  LOK61_08400 [UKT65798.1]
CBM67+GH78
  LOK61_00295 [UKT64230.1]
CBMnc+GH78
  LOK61_03960 [UKT64932.1]